Fatty acid degradation - Guptibacillus hwajinpoensis
KEGG pathway phj00071
Organism: Guptibacillus hwajinpoensis (Prokaryotes > Bacteria > Bacilli > Guptibacillus)
Genes are placed on KEGG's reference pathway by orthology. The organism may not use every step.
Class: Metabolism > Lipid metabolism

beta-Oxidation (module M00087, partly present)
Step 1: Palmitoyl-CoA => trans-Hexadec-2-enoyl-CoA. Palmitoyl-CoA + FAD <=> trans-Hexadec-2-enoyl-CoA + FADH2 (R01279, EC 1.3.8.7). Catalysed by acyl-CoA dehydrogenase: LC071_01140, LC071_01720.
Step 2: trans-Hexadec-2-enoyl-CoA <=> (S)-3-Hydroxyhexadecanoyl-CoA. (S)-3-Hydroxyhexadecanoyl-CoA <=> trans-Hexadec-2-enoyl-CoA + H2O (R04738, EC 4.2.1.17). Catalysed by enoyl-CoA hydratase: LC071_05340.
Step 3: (S)-3-Hydroxyhexadecanoyl-CoA <=> 3-Oxopalmitoyl-CoA. Reaction R04737. No gene is listed for this step.
Step 4: 3-Oxopalmitoyl-CoA <=> Tetradecanoyl-CoA + Acetyl-CoA. Tetradecanoyl-CoA + Acetyl-CoA <=> CoA + 3-Oxopalmitoyl-CoA (R03991, EC 2.3.1.16). Catalysed by acetyl-CoA acyltransferase: LC071_07335.
Step 5: Tetradecanoyl-CoA => trans-Tetradec-2-enoyl-CoA. Tetradecanoyl-CoA + FAD <=> trans-Tetradec-2-enoyl-CoA + FADH2 (R03990, EC 1.3.8.7). Catalysed by acyl-CoA dehydrogenase: LC071_01140, LC071_01720.
Step 6: trans-Tetradec-2-enoyl-CoA <=> (S)-3-Hydroxytetradecanoyl-CoA. (S)-3-Hydroxytetradecanoyl-CoA <=> trans-Tetradec-2-enoyl-CoA + H2O (R04740, EC 4.2.1.17). Catalysed by enoyl-CoA hydratase: LC071_05340.
Step 7: (S)-3-Hydroxytetradecanoyl-CoA <=> 3-Oxotetradecanoyl-CoA. Reaction R04739. No gene is listed for this step.
Step 8: 3-Oxotetradecanoyl-CoA <=> Lauroyl-CoA + Acetyl-CoA. Lauroyl-CoA + Acetyl-CoA <=> CoA + 3-Oxotetradecanoyl-CoA (R03858, EC 2.3.1.16). Catalysed by acetyl-CoA acyltransferase: LC071_07335.
Step 9: Lauroyl-CoA => 2-trans-Dodecenoyl-CoA. Lauroyl-CoA + FAD <=> 2-trans-Dodecenoyl-CoA + FADH2 (R03857, EC 1.3.8.7). Catalysed by acyl-CoA dehydrogenase: LC071_01140, LC071_01720.
Step 10: 2-trans-Dodecenoyl-CoA <=> (S)-3-Hydroxydodecanoyl-CoA. (S)-3-Hydroxydodecanoyl-CoA <=> 2-trans-Dodecenoyl-CoA + H2O (R04170, EC 4.2.1.17). Catalysed by enoyl-CoA hydratase: LC071_05340.
Step 11: (S)-3-Hydroxydodecanoyl-CoA <=> 3-Oxododecanoyl-CoA. Reaction R04741. No gene is listed for this step.
Step 12: 3-Oxododecanoyl-CoA <=> Decanoyl-CoA + Acetyl-CoA. Decanoyl-CoA + Acetyl-CoA <=> CoA + 3-Oxododecanoyl-CoA (R04742, EC 2.3.1.16). Catalysed by acetyl-CoA acyltransferase: LC071_07335.
Step 13: Decanoyl-CoA => trans-Dec-2-enoyl-CoA. Decanoyl-CoA + FAD <=> trans-Dec-2-enoyl-CoA + FADH2 (R04754, EC 1.3.8.7). Catalysed by acyl-CoA dehydrogenase: LC071_01140, LC071_01720.
Step 14: trans-Dec-2-enoyl-CoA <=> (S)-Hydroxydecanoyl-CoA. (S)-Hydroxydecanoyl-CoA <=> trans-Dec-2-enoyl-CoA + H2O (R04744, EC 4.2.1.17). Catalysed by enoyl-CoA hydratase: LC071_05340.
Step 15: (S)-Hydroxydecanoyl-CoA <=> 3-Oxodecanoyl-CoA. Reaction R04743. No gene is listed for this step.
Step 16: 3-Oxodecanoyl-CoA <=> Octanoyl-CoA + Acetyl-CoA. Octanoyl-CoA + Acetyl-CoA <=> CoA + 3-Oxodecanoyl-CoA (R03778, EC 2.3.1.16). Catalysed by acetyl-CoA acyltransferase: LC071_07335.
Step 17: Octanoyl-CoA => trans-Oct-2-enoyl-CoA. Octanoyl-CoA + FAD <=> trans-Oct-2-enoyl-CoA + FADH2 (R03777, EC 1.3.8.7). Catalysed by acyl-CoA dehydrogenase: LC071_01140, LC071_01720.
Step 18: trans-Oct-2-enoyl-CoA <=> (S)-3-Hydroxyoctanoyl-CoA. (S)-3-Hydroxyoctanoyl-CoA <=> trans-Oct-2-enoyl-CoA + H2O (R04746, EC 4.2.1.17). Catalysed by enoyl-CoA hydratase: LC071_05340.
Step 19: (S)-3-Hydroxyoctanoyl-CoA <=> 3-Oxooctanoyl-CoA. Reaction R04745. No gene is listed for this step.
Step 20: 3-Oxooctanoyl-CoA <=> Hexanoyl-CoA + Acetyl-CoA. Hexanoyl-CoA + Acetyl-CoA <=> CoA + 3-Oxooctanoyl-CoA (R04747, EC 2.3.1.16). Catalysed by acetyl-CoA acyltransferase: LC071_07335.
Step 21: Hexanoyl-CoA => trans-Hex-2-enoyl-CoA. Hexanoyl-CoA + FAD <=> trans-Hex-2-enoyl-CoA + FADH2 (R04751, EC 1.3.8.1, 1.3.8.7). Catalysed by butyryl-CoA dehydrogenase: LC071_10575; acyl-CoA dehydrogenase: LC071_01140, LC071_01720.
Step 22: trans-Hex-2-enoyl-CoA <=> (S)-Hydroxyhexanoyl-CoA. Reaction R04749. No gene is listed for this step.
Step 23: (S)-Hydroxyhexanoyl-CoA <=> 3-Oxohexanoyl-CoA. Reaction R04748. No gene is listed for this step.
Step 24: 3-Oxohexanoyl-CoA <=> Butanoyl-CoA + Acetyl-CoA. Acetyl-CoA + Butanoyl-CoA <=> CoA + 3-Oxohexanoyl-CoA (R01177, EC 2.3.1.16, 2.3.1.9). Catalysed by acetyl-CoA C-acetyltransferase: LC071_01175, LC071_01710, LC071_03040, LC071_06755, LC071_10590; acetyl-CoA acyltransferase: LC071_07335.
Step 25: Butanoyl-CoA => Crotonoyl-CoA. Butanoyl-CoA + FAD <=> FADH2 + Crotonoyl-CoA (R01175, EC 1.3.8.1, 1.3.8.7). Catalysed by butyryl-CoA dehydrogenase: LC071_10575; acyl-CoA dehydrogenase: LC071_01140, LC071_01720.
Step 26: Crotonoyl-CoA <=> (S)-3-Hydroxybutanoyl-CoA. (S)-3-Hydroxybutanoyl-CoA <=> Crotonoyl-CoA + H2O (R03026, EC 4.2.1.17). Catalysed by enoyl-CoA hydratase: LC071_05340.
Step 27: (S)-3-Hydroxybutanoyl-CoA <=> Acetoacetyl-CoA. Reaction R01975. No gene is listed for this step.
Step 28: Acetoacetyl-CoA <=> Acetyl-CoA. 2 Acetyl-CoA <=> CoA + Acetoacetyl-CoA (R00238, EC 2.3.1.16, 2.3.1.9). Catalysed by acetyl-CoA C-acetyltransferase: LC071_01175, LC071_01710, LC071_03040, LC071_06755, LC071_10590; acetyl-CoA acyltransferase: LC071_07335.

Further reactions
Hexadecanoic acid <=> Palmitoyl-CoA. ATP + Hexadecanoic acid + CoA <=> AMP + Palmitoyl-CoA + Diphosphate (R01280, EC 6.2.1.3). Catalysed by long-chain-fatty-acid---CoA ligase: LC071_01700, LC071_01730, LC071_15150.
Primary alcohol <=> Aldehyde. Primary alcohol + NAD+ <=> Aldehyde + NADH + H+ (R00623, EC 1.1.1.1). Catalysed by S-(hydroxymethyl)glutathione dehydrogenase / alcohol dehydrogenase: LC071_06625, LC071_16435, LC071_19390.
Aldehyde <=> Fatty acid. Aldehyde + NAD+ + H2O <=> Fatty acid + NADH + H+ (R00631, EC 1.2.1.3). Catalysed by aldehyde dehydrogenase (NAD+): LC071_06285, LC071_11000, LC071_11300, LC071_13655, LC071_19385.

Modules complete in this genome
beta-Oxidation, acyl-CoA synthesis (M00086)
